# Glycerophospholipid metabolism - Conexivisphaera calida
KEGG pathway ccai00564
Organism: Conexivisphaera calida (Prokaryotes > Archaea > Nitrososphaerota > Conexivisphaera)
Projected from a reference pathway through KEGG orthologs, so not all of it need apply to this organism.
Class: Metabolism > Lipid metabolism

Reactions:
* Glycerone phosphate => sn-Glycerol 1-phosphate. sn-Glycerol 1-phosphate + NAD+ <=> Glycerone phosphate + NADH + H+ (R05679, EC 1.1.1.261). Catalysed by glycerol-1-phosphate dehydrogenase [NAD(P)+]: NAS2_0294.
* sn-Glycerol 1-phosphate => 3-(O-Geranylgeranyl)-sn-glycerol 1-phosphate. Geranylgeranyl diphosphate + sn-Glycerol 1-phosphate <=> Diphosphate + 3-(O-Geranylgeranyl)-sn-glycerol 1-phosphate (R04158, EC 2.5.1.41). Catalysed by phosphoglycerol geranylgeranyltransferase: NAS2_1641.
* 3-(O-Geranylgeranyl)-sn-glycerol 1-phosphate => 2,3-Bis-(O-geranylgeranyl)-sn-glycerol 1-phosphate. Geranylgeranyl diphosphate + 3-(O-Geranylgeranyl)-sn-glycerol 1-phosphate <=> Diphosphate + 2,3-Bis-(O-geranylgeranyl)-sn-glycerol 1-phosphate (R04520, EC 2.5.1.42). Catalysed by geranylgeranylglycerol-phosphate geranylgeranyltransferase: NAS2_0234.
* Glycerone phosphate => sn-Glycerol 1-phosphate. sn-Glycerol 1-phosphate + NADP+ <=> Glycerone phosphate + NADPH + H+ (R05680, EC 1.1.1.261). Catalysed by glycerol-1-phosphate dehydrogenase [NAD(P)+]: NAS2_0294.
* sn-Glycerol 3-phosphate <=> Glycerone phosphate. sn-Glycerol 3-phosphate + FAD <=> Glycerone phosphate + FADH2 (R00848, EC 1.1.5.3). Catalysed by glycerol-3-phosphate dehydrogenase: NAS2_0700.
